Polypeptide chain elongation in Rhizobium sophoriradicis

Class: Protein biosynthesis. Proteins placed by automatic annotation (unreviewed entries).

Other members. Genes: efp (CPT34_03480, A0A2A5KZZ3)
